# Staphylococcus aureus KUN1163

Carbohydrate-active enzymes of this genome, by CAZy family (locus or protein name [GenBank protein]).
Taxonomy ID: 1280
Lineage: cellular organisms; Bacteria; Bacillati; Bacillota; Bacilli; Caryophanales; Staphylococcaceae; Staphylococcus
Glycoside Hydrolases (GH) in 16 proteins; GlycosylTransferases (GT) in 22 proteins; Polysaccharide Lyases (PL) in 1 proteins; Carbohydrate Esterases (CE) in 2 proteins; Carbohydrate-Binding Modules (CBM) in 6 proteins

GH1
  KUN1163_2550 (LacG) [BBN44797.1]
  KUN1163_1775 (BglA) [BBN44024.1]
GH13
  KUN1163_1582 (TreC) [BBN43832.1]
  KUN1163_0489 (MalA) [BBN42760.1]
GH23
  KUN1163_1656 [BBN43905.1]
GH32
  KUN1163_2706 (ScrB) [BBN44939.1]
GH73
  KUN1163_2101 [BBN44348.1]
  KUN1163_0231 [BBN42502.1]
  KUN1163_2438 (LytA) [BBN44685.1]
  KUN1163_0933 [BBN43203.1]
  KUN1163_1070 (AtL) [BBN43340.1]
GH170
  KUN1163_1852 [BBN44101.1]
GHnc
  KUN1163_0559 (Smc_1) [BBN42830.1]
  KUN1163_2647 (SceD) [BBN44885.1]
  KUN1163_2177 (IsaA) [BBN44424.1]
  KUN1163_0013 [BBN42324.1]
GT2
  KUN1163_2183 [BBN44430.1]
  KUN1163_2079 (IcaA) [BBN44326.1]
  KUN1163_1403 (TagX) [BBN43669.1]
  KUN1163_2749 [BBN44982.1]
  KUN1163_1783 [BBN44032.1]
  KUN1163_1340 [BBN43606.1]
GT4
  KUN1163_0600 [BBN42871.1]
  KUN1163_1911 [BBN44160.1]
  KUN1163_1884 [BBN44133.1]
  KUN1163_2097 [BBN44344.1]
  KUN1163_1476 [BBN43742.1]
  KUN1163_1881 (Cap5L) [BBN44130.1]
  KUN1163_1477 [BBN43743.1]
GT8
  KUN1163_2098 [BBN44345.1]
GT26
  KUN1163_1407 (WecG) [BBN43673.1]
GT28
  KUN1163_1105 (YpfP) [BBN43373.1]
  KUN1163_0638 (MurG) [BBN42909.1]
GT51
  KUN1163_0273 (MrcB) [BBN42544.1]
  KUN1163_0092 (SgtB) [BBN42403.1]
  KUN1163_0608 (Pbp2) [BBN42879.1]
GT119
  KUN1163_1010 (FtsW) [BBN43280.1]
  KUN1163_2658 [BBN44896.1]
PL8
  KUN1163_2538 (HysA) [BBN44785.1]
CE4
  KUN1163_2077 (IcaB) [BBN44324.1]
CE9
  KUN1163_1343 (NagA) [BBN43609.1]
CBM50
  KUN1163_0809 (LytN) [BBN43080.1]
  KUN1163_0579 (EbpS) [BBN42850.1]
  KUN1163_1929 [BBN44178.1]
  KUN1163_1290 [BBN43556.1]
CBM50+CBM50
  KUN1163_1379 [BBN43645.1]
CBM50+CBM50+CBM50
  KUN1163_1593 [BBN43842.1]